5-phospho-alpha-D-ribose 1-diphosphate biosynthesis in Mycobacterium sinensis

Class: Metabolic intermediate biosynthesis. Proteins placed by automatic annotation (unreviewed entries).

Sub-pathway: 5-phospho-alpha-D-ribose 1-diphosphate from D-ribose 5-phosphate (route I)
Step 1 of 1: ribose-phosphate diphosphokinase (EC 2.7.6.1). Genes: prsA (JDM601_0980, F5YTV7)
  D-ribose 5-phosphate + ATP = 5-phospho-alpha-D-ribose 1-diphosphate + AMP + H(+) [RHEA:15609]
